Pathway: Starch and sucrose metabolism - Oxynema acuminatum
KEGG pathway oac00500
Organism: Oxynema acuminatum (Prokaryotes > Bacteria > Cyanobacteriota > Oxynema)
The steps and any description are KEGG's general ones. This genome's genes are matched to them by orthology.
Class: Metabolism > Carbohydrate metabolism

## Trehalose biosynthesis, D-glucose-1P => trehalose (module M00565, complete in this genome)
Step 1: D-Glucose 1-phosphate => ADP-glucose. ATP + D-Glucose 1-phosphate <=> Diphosphate + ADP-glucose (R00948, EC 2.7.7.27). Catalysed by glucose-1-phosphate adenylyltransferase: Oscil6304_0898.
Step 2: ADP-glucose => Amylose. ADP-glucose + Amylose <=> ADP + Amylose (R02421, EC 2.4.1.21). Catalysed by starch synthase: Oscil6304_4570, Oscil6304_5843.
Step 3: Amylose <=> Starch (R02110, EC 2.4.1.18). Catalysed by 1,4-alpha-glucan branching enzyme: Oscil6304_0787; 1,4-alpha-glucan branching enzyme: Oscil6304_0976.
Step 4: Starch => Maltodextrin. Starch + n H2O <=> (n+1) Maltodextrin (R11261, EC 3.2.1.68). Catalysed by isoamylase: Oscil6304_3845.
Step 5: Maltodextrin <=> 1-alpha-D-[(1->4)-alpha-D-Glucosyl](n-1)-alpha-D-glucopyranoside (R01824, EC 5.4.99.15). Catalysed by (1->4)-alpha-D-glucan 1-alpha-D-glucosylmutase: Oscil6304_5986.
Step 6: 1-alpha-D-[(1->4)-alpha-D-Glucosyl](n-1)-alpha-D-glucopyranoside => alpha,alpha-Trehalose. 1-alpha-D-[(1->4)-alpha-D-Glucosyl](n-1)-alpha-D-glucopyranoside + H2O <=> alpha,alpha-Trehalose + Maltodextrin (R11256, EC 3.2.1.141). Catalysed by maltooligosyltrehalose trehalohydrolase: Oscil6304_5985.

## Further reactions
* D-Glucose 1-phosphate => UDP-glucose. UTP + D-Glucose 1-phosphate <=> Diphosphate + UDP-glucose (R00289, EC 2.7.7.9). Catalysed by UTP--glucose-1-phosphate uridylyltransferase: Oscil6304_1865; UTP---glucose-1-phosphate uridylyltransferase: Oscil6304_1964.
* Starch => D-Glucose 1-phosphate. Starch + Orthophosphate <=> Amylose + D-Glucose 1-phosphate (R02111, EC 2.4.1.1). Catalysed by glycogen phosphorylase: Oscil6304_0945, Oscil6304_1946; 4-alpha-glucanotransferase: Oscil6304_0278, Oscil6304_0621.
* D-Glucose 1-phosphate => CDP-glucose. CTP + D-Glucose 1-phosphate <=> Diphosphate + CDP-glucose (R00956, EC 2.7.7.33). Catalysed by glucose-1-phosphate cytidylyltransferase: Oscil6304_0539, Oscil6304_3531.
* D-Glucose => D-Glucose 6-phosphate. ATP + D-Glucose <=> ADP + D-Glucose 6-phosphate (R00299, EC 2.7.1.2). Catalysed by glucokinase: Oscil6304_6000; glucokinase: Oscil6304_3832.
* alpha,alpha-Trehalose => D-Glucose. alpha,alpha-Trehalose + H2O <=> 2 D-Glucose (R00010, EC 3.2.1.28). Catalysed by alpha,alpha-trehalase: Oscil6304_5987.
* D-Glucose 6-phosphate <=> D-Fructose 6-phosphate (R00771, EC 5.3.1.9). Catalysed by glucose-6-phosphate isomerase: Oscil6304_0583.
* Cellobiose => D-Glucose. Cellobiose + H2O <=> 2 D-Glucose (R00306, EC 3.2.1.21). Catalysed by beta-glucosidase: Oscil6304_4711; beta-glucosidase: Oscil6304_0877.
* Cellulose => Cellodextrin. Cellulose + H2O <=> Cellulose + Cellodextrin (R11307, EC 3.2.1.4). Catalysed by endoglucanase: Oscil6304_2274, Oscil6304_4217.
* Cellodextrin => Cellobiose + D-Glucose. Cellodextrin + (n-2) H2O <=> (n-2) D-Glucose + Cellobiose (R02887, EC 3.2.1.21). Catalysed by beta-glucosidase: Oscil6304_4711; beta-glucosidase: Oscil6304_0877.
* Cellodextrin <=> Cellobiose (R11308, EC 3.2.1.4). Catalysed by endoglucanase: Oscil6304_2274, Oscil6304_4217.
* Starch => D-Glucose. Starch + H2O <=> D-Glucose + Starch (R01790, EC 3.2.1.3). Catalysed by glucoamylase: Oscil6304_2434.
* Starch <=> Dextrin + Maltose (R02112, EC 3.2.1.133). Catalysed by cyclomaltodextrinase / maltogenic alpha-amylase / neopullulanase: Oscil6304_0293.
* Maltose => D-Glucose. Maltose + H2O <=> 2 D-Glucose (R00028, EC 3.2.1.20). Catalysed by alpha-glucosidase: Oscil6304_0018, Oscil6304_3211.
* Maltose => D-Glucose + Amylose. Amylose + n D-Glucose <=> n Maltose (R05196, EC 2.4.1.25). Catalysed by 4-alpha-glucanotransferase: Oscil6304_0278, Oscil6304_0621.
* Dextrin => D-Glucose. Dextrin + H2O <=> D-Glucose + Dextrin (R01791, EC 3.2.1.3). Catalysed by glucoamylase: Oscil6304_2434.
* Starch <=> Cyclomaltodextrin (R11260, EC 2.4.1.19). Catalysed by cyclomaltodextrin glucanotransferase: Oscil6304_0048.
* Cyclomaltodextrin => Maltodextrin. Cyclomaltodextrin + H2O <=> Maltodextrin (R03122, EC 3.2.1.54). Catalysed by cyclomaltodextrinase / maltogenic alpha-amylase / neopullulanase: Oscil6304_0293.
* Maltodextrin => Maltose. Maltodextrin + H2O <=> Maltose (R11262, EC 3.2.1.133). Catalysed by cyclomaltodextrinase / maltogenic alpha-amylase / neopullulanase: Oscil6304_0293.
* UDP-glucose => Sucrose 6'-phosphate. UDP-glucose + D-Fructose 6-phosphate <=> UDP + Sucrose 6'-phosphate (R00766, EC 2.4.1.14). Catalysed by sucrose-phosphate synthase: Oscil6304_3321.
* Sucrose 6'-phosphate => Sucrose. Sucrose 6'-phosphate + H2O <=> Sucrose + Orthophosphate (R00805, EC 3.1.3.24). Catalysed by sucrose-6-phosphatase: Oscil6304_5556.
* Sucrose => D-Glucose + D-Fructose. Sucrose + H2O <=> D-Fructose + D-Glucose (R00801, EC 3.2.1.20, 3.2.1.26). Catalysed by alpha-glucosidase: Oscil6304_0018, Oscil6304_3211; beta-fructofuranosidase: Oscil6304_2114, Oscil6304_3615.
* D-Fructose => D-Fructose 6-phosphate. ATP + D-Fructose <=> ADP + D-Fructose 6-phosphate (R00760, EC 2.7.1.4). Catalysed by fructokinase: Oscil6304_4726.
* D-Fructose + UDP-glucose => Sucrose. UDP-glucose + D-Fructose <=> UDP + Sucrose (R00806, EC 2.4.1.13). Catalysed by sucrose synthase: Oscil6304_3602.
* Sucrose 6-phosphate => D-Fructose + D-Glucose 6-phosphate. Sucrose 6-phosphate + H2O <=> D-Fructose + D-Glucose 6-phosphate (R03921, EC 3.2.1.26). Catalysed by beta-fructofuranosidase: Oscil6304_2114, Oscil6304_3615.
* beta-D-Glucoside => D-Glucose. beta-D-Glucoside + H2O <=> D-Glucose + ROH (R03527, EC 3.2.1.21). Catalysed by beta-glucosidase: Oscil6304_4711; beta-glucosidase: Oscil6304_0877.

## Modules complete in this genome
* Trehalose biosynthesis, D-glucose-1P => trehalose (M00565)
* Glycogen biosynthesis, glucose-1P => glycogen/starch (M00854)
